Thiamine diphosphate biosynthesis in Thermogemmatispora tikiterensis

Class: Cofactor biosynthesis. Proteins placed by automatic annotation (unreviewed entries).

Sub-pathway: 4-methyl-5-(2-phosphoethyl)-thiazole from 5-(2-hydroxyethyl)-4-methylthiazole
Step 1 of 1: hydroxyethylthiazole kinase (EC 2.7.1.50). Genes: thiM (A4R35_21745, A0A328VR25)
  5-(2-hydroxyethyl)-4-methylthiazole + ATP = 4-methyl-5-(2-phosphooxyethyl)-thiazole + ADP + H(+) [RHEA:24212]

Sub-pathway: thiamine phosphate from 4-amino-2-methyl-5-diphosphomethylpyrimidine and 4-methyl-5-(2-phosphoethyl)-thiazole
Step 1 of 1: thiamine phosphate synthase (EC 2.5.1.3). Genes: thiE (A4R35_23190, A0A328VL77)
  2-[(2R,5Z)-2-carboxy-4-methylthiazol-5(2H)-ylidene]ethyl phosphate + 4-amino-2-methyl-5-(diphosphooxymethyl)pyrimidine + 2 H(+) = thiamine phosphate + CO2 + diphosphate [RHEA:47844]
  2-(2-carboxy-4-methylthiazol-5-yl)ethyl phosphate + 4-amino-2-methyl-5-(diphosphooxymethyl)pyrimidine + 2 H(+) = thiamine phosphate + CO2 + diphosphate [RHEA:47848]
  4-methyl-5-(2-phosphooxyethyl)-thiazole + 4-amino-2-methyl-5-(diphosphooxymethyl)pyrimidine + H(+) = thiamine phosphate + diphosphate [RHEA:22328]
Step 1 of 1: thiamine phosphate synthase (EC 2.5.1.3). Genes: thiE (A4R35_21750, A0A328VMY6)
  2-(2-carboxy-4-methylthiazol-5-yl)ethyl phosphate + 4-amino-2-methyl-5-(diphosphooxymethyl)pyrimidine + 2 H(+) = thiamine phosphate + CO2 + diphosphate [RHEA:47848]
  2-[(2R,5Z)-2-carboxy-4-methylthiazol-5(2H)-ylidene]ethyl phosphate + 4-amino-2-methyl-5-(diphosphooxymethyl)pyrimidine + 2 H(+) = thiamine phosphate + CO2 + diphosphate [RHEA:47844]
  4-methyl-5-(2-phosphooxyethyl)-thiazole + 4-amino-2-methyl-5-(diphosphooxymethyl)pyrimidine + H(+) = thiamine phosphate + diphosphate [RHEA:22328]

Sub-pathway: thiamine diphosphate from thiamine phosphate
Step 1 of 1: thiamine-phosphate kinase (EC 2.7.4.16). Genes: thiL (A4R35_21755, A0A328VPQ0)
  thiamine phosphate + ATP = thiamine diphosphate + ADP [RHEA:15913]

Not placed at a step:
Member: glycine oxidase (EC 1.4.3.19). Genes: A4R35_05980 (A0A328VBK8), A4R35_23180 (A0A328VT48)
  glycine + O2 + H2O = glyoxylate + H2O2 + NH4(+) [RHEA:11532]
Member: phosphomethylpyrimidine synthase (EC 4.1.99.17). Genes: thiC (A4R35_10690, A0A328VGM0)
  5-amino-1-(5-phospho-beta-D-ribosyl)imidazole + S-adenosyl-L-methionine = 4-amino-2-methyl-5-(phosphooxymethyl)pyrimidine + CO + 5'-deoxyadenosine + formate + L-methionine + 3 H(+) [RHEA:24840]
Member: thiazole synthase (EC 2.8.1.10). Genes: thiG (A4R35_23185, A0A328VWE4)
  [ThiS sulfur-carrier protein]-C-terminal-Gly-aminoethanethioate + 2-iminoacetate + 1-deoxy-D-xylulose 5-phosphate = [ThiS sulfur-carrier protein]-C-terminal Gly-Gly + 2-[(2R,5Z)-2-carboxy-4-methylthiazol-5(2H)-ylidene]ethyl phosphate + 2 H2O + H(+) [RHEA:26297]
Member: aminopyrimidine aminohydrolase (EC 3.5.99.2). Genes: A4R35_21735 (A0A328VJU8)
  4-amino-5-aminomethyl-2-methylpyrimidine + H2O = 4-amino-5-hydroxymethyl-2-methylpyrimidine + NH4(+) [RHEA:31799]
  thiamine + H2O = 5-(2-hydroxyethyl)-4-methylthiazole + 4-amino-5-hydroxymethyl-2-methylpyrimidine + H(+) [RHEA:17509]
